# Nitrogen metabolism - Ornithorhynchus anatinus (platypus)
KEGG pathway oaa00910
Organism: Ornithorhynchus anatinus (platypus) (Eukaryotes > Animals > Mammals > Monotremata)
Genes are placed on KEGG's reference pathway by orthology. The organism may not use every step.
Class: Metabolism > Energy metabolism

Reactions:
Ammonia => Carbamoyl phosphate. 2 ATP + Ammonia + CO2 + H2O <=> 2 ADP + Orthophosphate + Carbamoyl phosphate (R00149, EC 6.3.4.16). Catalysed by carbamoyl-phosphate synthase (ammonia): CPS1 (100077228).
Ammonia => L-Glutamine. ATP + L-Glutamate + Ammonia <=> ADP + Orthophosphate + L-Glutamine (R00253, EC 6.3.1.2). Catalysed by glutamine synthetase: GLUL (100081935), 100093029.
L-Glutamate <=> Ammonia. L-Glutamate + NAD+ + H2O <=> 2-Oxoglutarate + Ammonia + NADH + H+ (R00243, EC 1.4.1.2, 1.4.1.3). Catalysed by glutamate dehydrogenase (NAD(P)+): 100076659, GLUD1 (100079973); glutamate dehydrogenase: 100092715.
L-Glutamate <=> Ammonia. L-Glutamate + NADP+ + H2O <=> 2-Oxoglutarate + Ammonia + NADPH + H+ (R00248, EC 1.4.1.3). Catalysed by glutamate dehydrogenase (NAD(P)+): 100076659, GLUD1.
CO2 => HCO3-. HCO3- + H+ <=> CO2 + H2O (R10092, EC 4.2.1.1). Catalysed by carbonic anhydrase: CA6 (100073781), CA3 (100074773), 100075700, CA5A (100077819), CA8 (100082844), CA5B (100085266), CA12 (100091339), CA7 (100092693), CA14 (103168675); carbonic anhydrase 2: 100075583; carbonic anhydrase 4: 103166717, CA4 (107547445).
